# Pyruvate metabolism - Natronocytophaga cellulosiphila ABcell3
KEGG pathway ncel00620
Organism: Natronocytophaga cellulosiphila ABcell3
The steps and any description are KEGG's general ones. This genome's genes are matched to them by orthology.
Only part of this genome's gene assignments is listed here.
Class: Metabolism > Carbohydrate metabolism

[Reactions]
- Enzyme N6-(dihydrolipoyl)lysine <=> Enzyme N6-(lipoyl)lysine. Enzyme N6-(dihydrolipoyl)lysine + NAD+ <=> Enzyme N6-(lipoyl)lysine + NADH + H+ (R07618, EC 1.8.1.4). Catalysed by dihydrolipoyl dehydrogenase: lpdA (RCC89_09595), lpdA (RCC89_20290).
- Phosphoenolpyruvate => Pyruvate. ATP + Pyruvate <=> ADP + Phosphoenolpyruvate (R00200, EC 2.7.1.40). Catalysed by pyruvate kinase: pyk (RCC89_18110).
- Acetate <=> Acetyl adenylate. ATP + Acetate <=> Diphosphate + Acetyl adenylate (R00316, EC 6.2.1.1). Catalysed by acetyl-CoA synthetase: acs (RCC89_07975).
- Acetyl adenylate <=> Acetyl-CoA. Acetyl adenylate + CoA <=> AMP + Acetyl-CoA (R00236, EC 6.2.1.1). Catalysed by acetyl-CoA synthetase: acs.
- Phosphoenolpyruvate => Pyruvate. Nucleoside triphosphate + Pyruvate <=> NDP + Phosphoenolpyruvate (R02320, EC 2.7.1.40). Catalysed by pyruvate kinase: pyk.
- (S)-Malate <=> Fumarate. (S)-Malate <=> Fumarate + H2O (R01082, EC 4.2.1.2). Catalysed by fumarate hydratase, class II: fumC (RCC89_04620).
